Protoheme biosynthesis in Notoacmeibacter ruber

Class: Porphyrin-containing compound metabolism. Proteins placed by automatic annotation (unreviewed entries).

Sub-pathway: protoheme from protoporphyrin-IX
Step 1 of 1: protoporphyrin ferrochelatase (EC 4.98.1.1); coproporphyrin ferrochelatase (EC 4.99.1.9). Genes: hemH (D8780_09805, A0A3L7JCI5)
  heme b + 2 H(+) = protoporphyrin IX + Fe(2+) [RHEA:22584]
  Fe-coproporphyrin III + 2 H(+) = coproporphyrin III + Fe(2+) [RHEA:49572]
